Glutamine biosynthesis in Thiohalobacter thiocyanaticus FOKN1

Genome GCF_002356355.1 (Gammaproteobacteria); 6 of 6 orthologous groups present.

- GdhA, Glutamate dehydrogenase (COG0334; EC 1.4.1.2;EC 1.4.1.4): CFK21_RS02020 (WP_197702973.1, 470 aa), CFK21_RS11635 (WP_096366816.1, 447 aa)
  L-glutamate + NAD(+) + H2O = 2-oxoglutarate + NH4(+) + NADH + H(+); L-glutamate + NADP(+) + H2O = 2-oxoglutarate + NH4(+) + NADPH + H(+)
- GlnA, Glutamine synthetase (COG0174; EC 6.3.1.2): CFK21_RS00890 (WP_096363819.1, 469 aa)
  L-glutamate + NH4(+) + ATP = L-glutamine + ADP + phosphate + H(+)
- GltB1, Glutamate synthase domain 1 (COG0067; EC 1.4.1.13): CFK21_RS00380 (WP_096363633.1, 1544 aa)
  2 L-glutamate + NADP(+) = L-glutamine + 2-oxoglutarate + NADPH + H(+)
- GltB2, Glutamate synthase domain 2 (COG0069; EC 1.4.1.13): CFK21_RS00380 (WP_096363633.1, 1544 aa), CFK21_RS00555 (WP_096363695.1, 515 aa)
  2 L-glutamate + NADP(+) = L-glutamine + 2-oxoglutarate + NADPH + H(+)
- GltB3, Glutamate synthase domain 3 (COG0070; EC 1.4.1.13): CFK21_RS00380 (WP_096363633.1, 1544 aa)
  2 L-glutamate + NADP(+) = L-glutamine + 2-oxoglutarate + NADPH + H(+)
- GltD, NADPH-dependent glutamate synthase small chain (COG0493; EC 1.4.1.13): CFK21_RS00385 (WP_096363635.1, 483 aa), CFK21_RS09505 (WP_096366435.1, 650 aa)
  2 L-glutamate + NADP(+) = L-glutamine + 2-oxoglutarate + NADPH + H(+)
